L-serine biosynthesis in Pseudoalteromonas arctica

Class: Amino-acid biosynthesis. Proteins placed by automatic annotation (unreviewed entries).

Sub-pathway: L-serine from 3-phospho-D-glycerate
Step 1 of 3: phosphoglycerate dehydrogenase (EC 1.1.1.95); 2-oxoglutarate reductase (EC 1.1.1.399). Genes: serA (HHO47_13200, A0A7Y0DUK3)
  (2R)-3-phosphoglycerate + NAD(+) = 3-phosphooxypyruvate + NADH + H(+) [RHEA:12641]
  (R)-2-hydroxyglutarate + NAD(+) = 2-oxoglutarate + NADH + H(+) [RHEA:49612]
Step 2 of 3: phosphoserine transaminase (EC 2.6.1.52). Genes: serC (HHO47_15670, A0A7Y0HD96)
  O-phospho-L-serine + 2-oxoglutarate = 3-phosphooxypyruvate + L-glutamate [RHEA:14329]
  4-(phosphooxy)-L-threonine + 2-oxoglutarate = (R)-3-hydroxy-2-oxo-4-phosphooxybutanoate + L-glutamate [RHEA:16573]
Step 3 of 3: phosphoserine phosphatase (EC 3.1.3.3). Genes: serB (HHO47_16160, A0A7Y0DVC9)
  O-phospho-L-serine + H2O = L-serine + phosphate [RHEA:21208]
  O-phospho-D-serine + H2O = D-serine + phosphate [RHEA:24873]
